Lysine biosynthesis in Citrobacter freundii CFNIH1

Genome GCA_000648515.1 (Gammaproteobacteria); 10 of 12 orthologous groups present.

- MetL1, Aspartate kinase (COG0527; EC 2.7.2.4): CFNIH1_07320 (AHY11330.1, 810 aa), CFNIH1_07785 (AHY11409.1, 449 aa), CFNIH1_09735 (AHY11774.1, 820 aa), CFNIH1_19570 (AHY13644.1, 453 aa)
  L-aspartate + ATP = 4-phospho-L-aspartate + ADP
- Asd, Aspartate-semialdehyde dehydrogenase (COG0136; EC 1.2.1.11): CFNIH1_04800 (AHY10859.1, 368 aa), CFNIH1_23145 (AHY14323.1, 337 aa)
  L-aspartate 4-semialdehyde + phosphate + NADP(+) = 4-phospho-L-aspartate + NADPH + H(+)
- DapA, 4-hydroxy-tetrahydrodipicolinate synthase (COG0329; EC 4.3.3.7): CFNIH1_03340 (AHY10588.1, 297 aa), CFNIH1_06425 (AHY11161.1, 299 aa), CFNIH1_07135 (AHY11293.1, 298 aa), CFNIH1_18560 (AHY13456.1, 297 aa), CFNIH1_23795 (AHY14443.1, 292 aa)
  L-aspartate 4-semialdehyde + pyruvate = (2S,4S)-4-hydroxy-2,3,4,5-tetrahydrodipicolinate + H2O + H(+)
- DapB, 4-hydroxy-tetrahydrodipicolinate reductase (COG0289; EC 1.17.1.8): CFNIH1_09865 (AHY11798.1, 273 aa)
  (1) (S)-2,3,4,5-tetrahydrodipicolinate + NAD(+) + H2O = (2S,4S)-4-hydroxy-2,3,4,5-tetrahydrodipicolinate + NADH + H(+). (2) (S)-2,3,4,5-tetrahydrodipicolinate + NADP(+) + H2O = (2S,4S)-4-hydroxy-2,3,4,5-tetrahydrodipicolinate + NADPH + H(+)
- DapD, Tetrahydrodipicolinate N-succinyltransferase (COG2171; EC 2.3.1.117): CFNIH1_10510 (AHY11924.1, 274 aa)
  (S)-2,3,4,5-tetrahydrodipicolinate + succinyl-CoA + H2O = (S)-2-succinylamino-6-oxoheptanedioate + CoA
- AbgB, N-acetyldiaminopimelate deacetylase (COG1473; EC 3.5.1.47): CFNIH1_18060 (AHY13363.1, 373 aa), CFNIH1_18565 (AHY13457.1, 387 aa)
  N-acetyl-(2S,6S)-2,6-diaminopimelate + H2O = (2S,6S)-2,6-diaminopimelate + acetate
- DapF, Diaminopimelate epimerase (COG0253; EC 5.1.1.7): CFNIH1_03800 (AHY10672.1, 274 aa)
  (2S,6S)-2,6-diaminopimelate = meso-2,6-diaminopimelate
- LysA, Diaminopimelate decarboxylase (COG0019; EC 4.1.1.20): CFNIH1_01155 (AHY10176.1, 418 aa)
  meso-2,6-diaminopimelate + H(+) = L-lysine + CO2
- ARO8, 2-aminoadipate aminotransferase (COG1167; EC 2.6.1.39): CFNIH1_00365 (AHY10030.1, 444 aa), CFNIH1_09370 (AHY11709.1, 470 aa), CFNIH1_11555 (AHY12122.1, 489 aa), CFNIH1_12420 (AHY12291.1, 475 aa), CFNIH1_17025 (AHY13164.1, 491 aa), CFNIH1_18185 (AHY13385.1, 469 aa), CFNIH1_22175 (AHY14137.1, 490 aa), CFNIH1_23535 (AHY14391.1, 430 aa)
  L-2-aminoadipate + 2-oxoglutarate = 2-oxoadipate + L-glutamate
- LysX, LysW-2-aminoadipate ligase (COG0189; EC 6.3.2.43): CFNIH1_01710 (AHY10279.1, 315 aa), CFNIH1_14400 (AHY12662.1, 300 aa)
  [amino-group carrier protein]-C-terminal-L-glutamate + L-2-aminoadipate + ATP = [amino-group carrier protein]-C-terminal-N-(1,4-dicarboxybutan-1-yl)-L-glutamine + ADP + phosphate + H(+)
Not found in this genome: Lys2b (COG3320), Saccharopine reductase (COG1748)
